One subsystem of EMBL GEMs Tatumella saanichensis NML 06 3099, a genome-scale metabolic model of Tatumella saanichensis NML 06 3099: 3 reactions and 1 gene.
The model file names no subsystems; reactions are grouped by the subsystem or pathway that their identifiers have in BiGG, VMH, KEGG or MetaCyc, so a group may be only a fragment of its pathway.

1. Nicotinamide ribonucleotide phosphohydrolase, EC 3.1.3.5
   H2O + NMN -> Phosphate + N Ribosylnicotinamide C11H15N2O5  (cytosol)
   Genes: WP_029687291.1

2. Nicotinate D-ribonucleotide synthase (ATP), EC 2.7.1.173
   ATP + Nicotinate D-ribonucleoside -> ADP + H+ + Nicotinate D-ribonucleotide  (cytosol)
   Genes: WP_029687291.1

3. 5'-nucleotidase, EC 3.1.3.5
   H2O + Nicotinate D-ribonucleotide -> Phosphate + Nicotinate D-ribonucleoside  (cytosol)

Subsystem: NAD Metabolism